Citric Acid Cycle in Bizionia argentinensis JUB59
Subsystem of EMBL GEMs Bizionia argentinensis JUB59, a genome-scale metabolic model of Bizionia argentinensis JUB59. It holds 12 reactions and 14 genes.
The model file names no subsystems; reactions are grouped by the subsystem or pathway that their identifiers have in BiGG, VMH, KEGG or MetaCyc, so a group may be only a fragment of its pathway.

- CoA + S Succinyldihydrolipoamide → Succinyl-CoA + Dihydrolipoamide in the cytosol. Oxoglutarate dehydrogenase (dihydrolipoamide S-succinyltransferase) (EC 2.3.1.61), encoded by WP_008636664.1 or WP_040288329.1.
- ATP + CoA + Succinate ⇌ ADP + Phosphate + Succinyl-CoA in the cytosol. Succinyl-CoA synthetase (ADP-forming) (EC 6.2.1.5), encoded by WP_008634313.1 and WP_008638184.1.
- Fumarate + H2O ⇌ L-Malate in the cytosol. Fumarase (EC 4.2.1.2), encoded by WP_008634521.1.
- L-Malate + NAD+ ⇌ H+ + NADH + Oxaloacetate in the cytosol. Malate dehydrogenase (EC 1.1.1.37), encoded by WP_008636928.1.
- Acetyl-CoA + H2O + Oxaloacetate → Citrate + CoA + H+ in the cytosol. Citrate synthase (EC 2.3.3.3), encoded by WP_008635982.1.
- Citrate ⇌ Isocitrate in the cytosol. Aconitase (EC 4.2.1.3), encoded by WP_008634127.1 or WP_008635292.1.
- Cis-Aconitate + H2O ⇌ Isocitrate in the cytosol. Aconitase (half-reaction B, Isocitrate hydro-lyase) (EC 4.2.1.3), encoded by WP_008635292.1.
- Isocitrate + NADP+ ⇌ 2-Oxoglutarate + CO2 + NADPH in the cytosol. Isocitrate dehydrogenase (NADP) (EC 1.1.1.42), encoded by WP_008639296.1.
- 2-Oxoglutarate + CoA + NAD+ → CO2 + NADH + Succinyl-CoA in the cytosol. 2-Oxogluterate dehydrogenase (EC 2.3.1.61), encoded by WP_008634795.1 and WP_008636664.1 and WP_008636754.1.
- 2-Oxoglutarate + H+ → CO2 + Succinic semialdehyde in the cytosol. 2 oxoglutarate decarboxylase (EC 4.1.1.71), encoded by WP_008634468.1 or WP_008636754.1.
- Citrate ⇌ Cis-Aconitate + H2O in the cytosol. Aconitase (half-reaction A, Citrate hydro-lyase) (EC 4.2.1.3), encoded by WP_008635292.1.
- FADH2 + Fumarate → FAD + Succinate in the cytosol. Succinate dehydrogenase (EC 1.3.5.1), encoded by WP_008638969.1.

Genes: WP_008634127.1, WP_008635292.1, WP_008636664.1, WP_040288329.1, WP_008634795.1, WP_008636754.1, WP_008635982.1, WP_008634521.1, WP_008639296.1, WP_008636928.1, WP_008634468.1, WP_008638969.1, WP_008634313.1, WP_008638184.1